Organism: Homo sapiens
Evidence: text mining, prediction, high-throughput screens or automatic expansion of pathway diagrams; not curated as such by hand

Text-mined or predicted regulation:
- Transcription factors without a cited paper, each regulates transcription of [this gene product]: CEBPA, E2F4, ETS1, FOXA1, GATA3, MITF, STAT1, TFAP2C [PAZAR, DoRothEA confidence D]; CTCF [ARACNe-GTEx, PAZAR, DoRothEA confidence D]

Target: ESD
Identifier: P10768
Protein name: S-formylglutathione hydrolase